Thiamine metabolism - Anaplasma phagocytophilum HZ
KEGG pathway aph00730
Organism: Anaplasma phagocytophilum HZ (Prokaryotes > Bacteria > Alphaproteobacteria > Anaplasma)
Genes are placed on KEGG's reference pathway by orthology. The organism may not use every step.
Class: Metabolism > Metabolism of cofactors and vitamins

Thiamine biosynthesis, prokaryotes, AIR (+ DXP/glycine) => TMP/TPP (module M00895, partly present):
1. Sulfur-carrier protein => Adenylyl-[sulfur-carrier protein]. Reaction R07459. No gene is listed for this step.
2. Adenylyl-[sulfur-carrier protein] => Thiocarboxy-[sulfur-carrier protein]. Reaction R07461. No gene is listed for this step.
3. New starting compound: Glycine => Iminoglycine. Glycine + Oxygen <=> Iminoglycine + Hydrogen peroxide (R07463, EC 1.4.3.19). Catalysed by glycine oxidase: APH_0325.
4. 1-Deoxy-D-xylulose 5-phosphate + Iminoglycine + Thiocarboxy-[sulfur-carrier protein] => 2-[(2R,5Z)-2-Carboxy-4-methylthiazol-5(2H)-ylidene]ethyl phosphate. 1-Deoxy-D-xylulose 5-phosphate + Iminoglycine + Thiocarboxy-[sulfur-carrier protein] <=> 2-[(2R,5Z)-2-Carboxy-4-methylthiazol-5(2H)-ylidene]ethyl phosphate + Sulfur-carrier protein + 2 H2O (R10247, EC 2.8.1.10). Catalysed by thiazole synthase: APH_0070.
5. 2-[(2R,5Z)-2-Carboxy-4-methylthiazol-5(2H)-ylidene]ethyl phosphate => 2-(2-Carboxy-4-methylthiazol-5-yl)ethyl phosphate. Reaction R09977. No gene is listed for this step.
6. New starting compound: Aminoimidazole ribotide => 4-Amino-2-methyl-5-(phosphooxymethyl)pyrimidine. Aminoimidazole ribotide + S-Adenosyl-L-methionine <=> 4-Amino-2-methyl-5-(phosphooxymethyl)pyrimidine + 5'-Deoxyadenosine + L-Methionine + Formate + CO (R03472, EC 4.1.99.17). Catalysed by phosphomethylpyrimidine synthase: thiC (APH_0600).
7. 4-Amino-2-methyl-5-(phosphooxymethyl)pyrimidine => 4-Amino-5-hydroxymethyl-2-methylpyrimidine diphosphate. ATP + 4-Amino-2-methyl-5-(phosphooxymethyl)pyrimidine <=> ADP + 4-Amino-5-hydroxymethyl-2-methylpyrimidine diphosphate (R04509, EC 2.7.4.7). Catalysed by hydroxymethylpyrimidine/phosphomethylpyrimidine kinase: thiD (APH_0993).
8. 4-Amino-5-hydroxymethyl-2-methylpyrimidine diphosphate + 2-(2-Carboxy-4-methylthiazol-5-yl)ethyl phosphate => Thiamin monophosphate. 4-Amino-5-hydroxymethyl-2-methylpyrimidine diphosphate + 2-(2-Carboxy-4-methylthiazol-5-yl)ethyl phosphate <=> Thiamin monophosphate + Diphosphate + CO2 (R10712, EC 2.5.1.3). Catalysed by thiamine-phosphate pyrophosphorylase: thiE (APH_0960).
9. Thiamin monophosphate => Thiamin diphosphate. ATP + Thiamin monophosphate <=> ADP + Thiamin diphosphate (R00617, EC 2.7.4.16). Catalysed by thiamine-monophosphate kinase: thiL (APH_0735).

Thiamine salvage pathway, HMP/HET => TMP (module M00899, partly present):
1. 5-(2-Hydroxyethyl)-4-methylthiazole => 4-Methyl-5-(2-phosphooxyethyl)thiazole. Reaction R04448. No gene is listed for this step.
2. New starting compound: 4-Amino-5-hydroxymethyl-2-methylpyrimidine => 4-Amino-2-methyl-5-(phosphooxymethyl)pyrimidine. ATP + 4-Amino-5-hydroxymethyl-2-methylpyrimidine <=> ADP + 4-Amino-2-methyl-5-(phosphooxymethyl)pyrimidine (R03471, EC 2.7.1.49). Catalysed by hydroxymethylpyrimidine/phosphomethylpyrimidine kinase: thiD.
3. 4-Amino-2-methyl-5-(phosphooxymethyl)pyrimidine => 4-Amino-5-hydroxymethyl-2-methylpyrimidine diphosphate. Reaction R04509 (thiD), as in step 7 of module M00895.
4. 4-Amino-5-hydroxymethyl-2-methylpyrimidine diphosphate + 4-Methyl-5-(2-phosphooxyethyl)thiazole => Thiamin monophosphate. 4-Amino-5-hydroxymethyl-2-methylpyrimidine diphosphate + 4-Methyl-5-(2-phosphooxyethyl)thiazole <=> Diphosphate + Thiamin monophosphate (R03223, EC 2.5.1.3). Catalysed by thiamine-phosphate pyrophosphorylase: thiE.

Further reactions:
* Thiamin diphosphate => Thiamin triphosphate. Thiamin diphosphate + ADP <=> Thiamin triphosphate + AMP (R11319, EC 2.7.4.3). Catalysed by adenylate kinase: adk (APH_0300).
* [Enzyme]-cysteine + L-Cysteine => [Enzyme]-S-sulfanylcysteine. [Enzyme]-cysteine + L-Cysteine <=> [Enzyme]-S-sulfanylcysteine + L-Alanine (R07460, EC 2.8.1.7). Catalysed by cysteine desulfurase: iscS (APH_0674), APH_0673.
